1,6-anhydro-N-acetylmuramate degradation in Pisciglobus halotolerans

Class: Amino-sugar metabolism. Proteins placed by automatic annotation (unreviewed entries).

Member: anhydro-N-acetylmuramic acid kinase (EC 2.7.1.170). Genes: anmK (SAMN04489868_10294, A0A1I3AY20)
  1,6-anhydro-N-acetyl-beta-muramate + ATP + H2O = N-acetyl-D-muramate 6-phosphate + ADP + H(+) [RHEA:24952]
